AGORA2 Rubeoparvulum massiliense DSM 100479: Phenylalanine metabolism
Organism: Rubeoparvulum massiliense DSM 100479
11 reactions and 12 genes.

1. 3-deoxy-D-arabino-heptulosonate 7-phosphate synthetase (DDPA), EC 4.1.2.15
   D-Erythrose 4-phosphate + H2O + Phosphoenolpyruvate => 2-Dehydro-3-deoxy-D-arabino-heptonate 7-phosphate + phosphate  (cytosol)
   Genes: BN1691_RS07920 or BN1691_RS13635

2. 3-dehydroquinate synthase (DHQS), EC 4.2.3.4
   2-Dehydro-3-deoxy-D-arabino-heptonate 7-phosphate => 3-Dehydroquinate + phosphate  (cytosol)
   Genes: BN1691_RS07935

3. 3-dehydroquinate dehydratase, irreversible (DHQTi), EC 4.2.1.10
   3-Dehydroquinate => 3-Dehydroshikimate + H2O  (cytosol)
   Genes: BN1691_RS11040

4. shikimate dehydrogenase (SHK3Dr), EC 1.1.1.25
   3-Dehydroshikimate + H+ + NADPH <=> NADP+ + Shikimate  (cytosol)
   Genes: BN1691_RS00870

5. shikimate kinase (SHKK), EC 2.7.1.71
   ATP + Shikimate => ADP + H+ + Shikimate 5-phosphate  (cytosol)
   Genes: BN1691_RS11210

6. 3-phosphoshikimate 1-carboxyvinyltransferase (PSCVT), EC 2.5.1.19
   Phosphoenolpyruvate + Shikimate 5-phosphate <=> 5-O-(1-Carboxyvinyl)-3-phosphoshikimate + phosphate  (cytosol)
   Genes: BN1691_RS07940

7. chorismate synthase (CHORS), EC 4.2.3.5
   5-O-(1-Carboxyvinyl)-3-phosphoshikimate => chorismate + phosphate  (cytosol)
   Genes: BN1691_RS07930

8. chorismate mutase (CHORM), EC 5.4.99.5
   chorismate => Prephenate  (cytosol)
   Genes: BN1691_RS07925

9. prephenate dehydratase (PPNDH), EC 4.2.1.51
   H+ + Prephenate => CO2 + H2O + keto-phenylpyruvate  (cytosol)
   Genes: BN1691_RS07925

10. Phenylalanine Transaminase (PHETA1), EC 2.6.1.1, 2.6.1.42, 2.6.1.5, 2.6.1.57, 2.6.1.58, 2.6.1.9
   2-Oxoglutarate + L-phenylalanine <=> L-glutamate + keto-phenylpyruvate  (cytosol)
   Genes: (BN1691_RS07900 and BN1691_RS07900) or BN1691_RS08835

11. Phenylpyruvate:Oxygen Oxidoreductase (Hydroxylating, Decarboxylating) (PPOR), EC 1.13.11.27
   O2 + keto-phenylpyruvate => 2-Hydroxyphenylacetate + CO2  (cytosol)
   Genes: BN1691_RS07850

Genes: BN1691_RS07925, BN1691_RS07930, BN1691_RS07920, BN1691_RS13635, BN1691_RS07935, BN1691_RS11040, BN1691_RS07900, BN1691_RS08835, BN1691_RS07850, BN1691_RS07940, BN1691_RS00870, BN1691_RS11210